AMP biosynthesis via salvage pathway in Conservatibacter flavescens

Class: Purine metabolism. Proteins placed by automatic annotation (unreviewed entries).

Sub-pathway: AMP from ADP
Step 1 of 1: adenylate kinase (EC 2.7.4.3). Genes: adk (CVP05_05165, A0A2M8S381)
  AMP + ATP = 2 ADP [RHEA:12973]

Sub-pathway: AMP from adenine
Step 1 of 1: adenine phosphoribosyltransferase (EC 2.4.2.7). Genes: apt (CVP05_03615, A0A2M8S3V7)
  AMP + diphosphate = 5-phospho-alpha-D-ribose 1-diphosphate + adenine [RHEA:16609]
